Pathway: Mismatch repair - Francisella opportunistica
KEGG pathway foo03430
Organism: Francisella opportunistica (Prokaryotes > Bacteria > other Gammaproteobacteria > Francisella)
Projected from a reference pathway through KEGG orthologs, so not all of it need apply to this organism.
Class: Genetic Information Processing > Replication and repair

[Genes]
  mutS (CGC45_01360): DNA mismatch repair protein MutS [K03555]
  CGC45_06125: DNA mismatch repair protein MutL [K03572]
  CGC45_04590: ATP-dependent helicase [K03657; EC 5.6.2.4]
  uvrD (CGC45_07885): DNA helicase II [K03657; EC 5.6.2.4]
  CGC45_03300: exodeoxyribonuclease I [K01141; EC 3.1.11.1]
  CGC45_03375: exodeoxyribonuclease VII large subunit [K03601; EC 3.1.11.6]
  CGC45_03380: hypothetical protein [K03602; EC 3.1.11.6]
  recJ (CGC45_06160): single-stranded-DNA-specific exonuclease RecJ [K07462; EC 3.1.-.-]
  CGC45_00450: single-stranded DNA-binding protein [K03111]
  CGC45_06515: DNA polymerase III subunit alpha [K02337; EC 2.7.7.7]
  CGC45_00010: DNA polymerase III subunit beta [K02338; EC 2.7.7.7]
  dnaX (CGC45_00645): DNA polymerase III, subunit gamma and tau [K02343; EC 2.7.7.7]
  holA (CGC45_00730): DNA polymerase III subunit delta [K02340; EC 2.7.7.7]
  CGC45_06245: DNA polymerase III subunit delta' [K02341; EC 2.7.7.7]
  CGC45_03770: DNA polymerase III subunit epsilon [K02342; EC 2.7.7.7]
  CGC45_00970: DNA polymerase III subunit chi [K02339; EC 2.7.7.7]
  CGC45_02215: DNA ligase (NAD(+)) LigA [K01972; EC 6.5.1.2]
